roxarsone degradation I

Organism: Synechococcus sp. PCC 11901
Source: CyanoCyc_PCC11901 (gene list; steps from MetaCyc) (computationally predicted pathway/genome database)

Identifier: PWY-8260
Pathway class: Roxarsone Degradation
Expected taxonomic range: Bacteria

Reactions in order:
1. roxarsone (III) + dioxygen + H+ + a reduced two electron carrier => arsenous acid + 4-hydroxy-3-nitrocyclohexa-2,5-dien-1-one + an oxidized electron carrier (EC 1.13.11; RXN-21021)
2. ATP [in] + arsenite [in] + H2O [in] => ADP [in] + arsenite [out] + phosphate [in] + H+ [in] (EC 7.3.2.7; 3.6.3.16-RXN)

Genes (1): FEK30_RS15170
